One subsystem of Path2Models BMID000000142025, a genome-scale metabolic model of Collimonas fungivorans (strain Ter331): 25 reactions and 44 genes.
The model assigns no subsystems; reactions are grouped by the KEGG pathway of their KEGG reaction, so a group may be only a fragment of its pathway. Arrows are two-way because the pipeline did not curate directions.

1. Acetyl-CoA:acetyl-CoA C-acetyltransferase, EC 2.3.1.16, 2.3.1.9
   CoA + acetoacetyl-CoA(4-) ⇌ 2 acetyl-CoA(4-)  (intracellular)
   Genes: CFU_0489 or CFU_1212 or CFU_3460 or CFU_4265

2. 3-Oxopropanoate:NAD+ oxidoreductase (decarboxylating, CoA-acetylating), EC 1.2.1.-, 1.2.1.18, 1.2.1.27
   CoA + 3-oxopropanoate + NAD(+) ⇌ NADH(2-) + CO(2) + acetyl-CoA(4-)  (intracellular)
   Genes: CFU_0089 or CFU_2772 or CFU_4413 or MetaCyc_GJNH_89_MONOMER

3. 3-Oxopropanoate:NADP+ oxidoreductase (decarboxylating, CoA-acetylating), EC 1.2.1.-, 1.2.1.18
   CO(2) + acetyl-CoA(4-) + NADPH ⇌ CoA + 3-oxopropanoate + NADP(+)  (intracellular)
   Genes: CFU_0089 or CFU_2772 or CFU_4413

4. L-Alanine:3-oxopropanoate aminotransferase, EC 2.6.1.18
   3-oxopropanoate + L-alanine zwitterion ⇌ beta-alanine zwitterion + pyruvate  (intracellular)
   Genes: CFU_0091 or CFU_3439 or CFU_4383 or MetaCyc_GJNH_90_MONOMER or MetaCyc_GJNH_3465_MONOMER

5. beta-alanine:2-oxoglutarate aminotransferase, EC 2.6.1.19, 2.6.1.55
   3-oxopropanoate + L-glutamate ⇌ beta-alanine zwitterion + 2-oxoglutarate  (intracellular)
   Genes: CFU_4383 or CFU_0091 or CFU_3439 or MetaCyc_GJNH_4426_MONOMER

6. (2S,3R)-3-hydroxybutane-1,2,3-tricarboxylate pyruvate-lyase (succinate-forming), EC 4.1.3.30
   pyruvate + succinate(2-) ⇌ (2S,3R)-3-hydroxybutane-1,2,3-tricarboxylate  (intracellular)
   Genes: CFU_3534 or MetaCyc_GJNH_3563_MONOMER

7. (2S,3R)-3-Hydroxybutane-1,2,3-tricarboxylate hydro-lyase, EC 4.2.1.99
   (2S,3R)-3-hydroxybutane-1,2,3-tricarboxylate ⇌ (Z)-but-2-ene-1,2,3-tricarboxylate + H2O  (intracellular)
   Genes: MetaCyc_GJNH_1751_MONOMER

8. 2-Hydroxybutane-1,2,3-tricarboxylate hydro-lyase, EC 4.2.1.79
   (2R,3S)-2-methylcitrate ⇌ (Z)-but-2-ene-1,2,3-tricarboxylate + H2O  (intracellular)
   Genes: CFU_3531

9. 3-oxopropanoate:NADP+ oxidoreductase (CoA-malonylating), EC 1.2.1.-, 1.2.1.18, 1.2.1.75
   H(+) + malonyl-CoA(5-) + NADPH ⇌ CoA + 3-oxopropanoate + NADP(+)  (intracellular)
   Genes: CFU_0089 or CFU_2772 or CFU_4413

10. 3-hydroxypropanoate:NAD+ oxidoreductase, EC 1.1.1.59
   H(+) + NADH(2-) + 3-oxopropanoate ⇌ NAD(+) + 3-hydroxypropanoate  (intracellular)
   Genes: MetaCyc_GJNH_4455_MONOMER

11. R03158, EC 3.1.2.4
   H(+) + CoA + 3-hydroxypropanoate ⇌ 3-hydroxypropanoyl-CoA(4-) + H2O  (intracellular)

12. 3-Hydroxypropionyl-CoA hydro-lyase, EC 4.2.1.116, 4.2.1.17
   H2O + acryloyl-CoA(4-) ⇌ 3-hydroxypropanoyl-CoA(4-)  (intracellular)
   Genes: CFU_0708 or CFU_1211 or CFU_2001 or MetaCyc_GJNH_709_MONOMER

13. (S)-Methylmalonate semialdehyde:NAD+ oxidoreductase (CoA-propanoylating), EC 1.2.1.27
   CoA + NAD(+) + (S)-methylmalonate semialdehyde ⇌ NADH(2-) + CO(2) + propionyl-CoA(4-)  (intracellular)
   Genes: CFU_0089 or CFU_2772 or CFU_4413

14. Acetoacetate carboxy-lyase (acetone-forming), EC 4.1.1.4
   H(+) + acetoacetate ⇌ CO(2) + acetone  (intracellular)
   Genes: CFU_1420

15. 3-Oxopropanoate:NAD+ oxidoreductase (decarboxylating, CoA-acetylating), EC 1.2.1.18
   H(+) + NADH(2-) + (R)-methylmalonyl-CoA(5-) ⇌ CoA + NAD(+) + (S)-methylmalonate semialdehyde  (intracellular)
   Genes: CFU_0089 or CFU_2772 or CFU_4413

16. Propane-1,3-diol:NAD+ 1-oxidoreductase, EC 1.1.1.1, 1.1.1.202
   H(+) + NADH(2-) + propanal ⇌ propan-1-ol + NAD(+)  (intracellular)
   Genes: MetaCyc_GJNH_1521_MONOMER or MetaCyc_GJNH_2248_MONOMER or MetaCyc_GJNH_3185_MONOMER or MetaCyc_GJNH_3719_MONOMER

17. Propionyladenylate:CoA propionyltransferase, EC 6.2.1.1, 6.2.1.17
   H(+) + AMP + propionyl-CoA(4-) ⇌ CoA + propanoyl-AMP(1-)  (intracellular)
   Genes: CFU_3530 or CFU_3071 or CFU_3350

18. ATP:propanoate adenylyltransferase, EC 2.8.3.1, 6.2.1.1, 6.2.1.17
   H(+) + ATP + propionate ⇌ diphosphate(3-) + propanoyl-AMP(1-)  (intracellular)
   Genes: CFU_3530 or CFU_3071 or CFU_3350

19. propanoyl-CoA:oxaloacetate C-propanoyltransferase (thioester-hydrolysing, 1-carboxyethyl-forming), EC 2.3.3.5, 4.1.3.31
   H2O + oxaloacetate + propionyl-CoA(4-) ⇌ H(+) + (2R,3S)-2-methylcitrate + CoA  (intracellular)
   Genes: CFU_3533

20. Propanoyl-CoA:(acceptor) 2,3-oxidoreductase, EC 1.3.8.7, 1.3.99.3
   Electron-transferring flavoprotein + propionyl-CoA(4-) ⇌ a reduced electron-transfer flavoprotein + acryloyl-CoA(4-)  (intracellular)
   Genes: CFU_1206

21. Acetyl-CoA:carbon-dioxide ligase (ADP-forming), EC 6.4.1.2
   H(+) + malonyl-CoA(5-) + ADP + phosphate ⇌ acetyl-CoA(4-) + ATP + bicarbonate  (intracellular)
   Genes: CFU_0777 or CFU_0778 or CFU_1875 or CFU_2338

22. 1-aminocyclopropane-1-carboxylate aminohydrolase (isomerizing), EC 3.5.99.7
   NH4(+) + 2-oxobutanoate ⇌ 1-aminocyclopropanecarboxylic acid zwitterion + H2O  (intracellular)
   Genes: CFU_0114 or CFU_2070 or MetaCyc_GJNH_113_MONOMER or MetaCyc_GJNH_2082_MONOMER

23. glycerone-phosphate phosphate-lyase (methylglyoxal-forming), EC 4.2.3.3
   methylglyoxal + phosphate ⇌ glycerone phosphate  (intracellular)
   Genes: MetaCyc_GJNH_1588_MONOMER

24. Succinate:CoA ligase (ADP-forming), EC 6.2.1.4, 6.2.1.5
   ADP + phosphate + succinyl-CoA(5-) ⇌ CoA + succinate(2-) + ATP  (intracellular)
   Genes: CFU_3800 or CFU_3801

25. Succinate:CoA ligase (GDP-forming), EC 6.2.1.4
   H(+) + CoA + succinate(2-) + GTP ⇌ GDP(2-) + phosphate + succinyl-CoA(5-)  (intracellular)
   Genes: CFU_3800 or CFU_3801

Genes: CFU_3800, CFU_3801, CFU_0489, CFU_1212, CFU_3460, CFU_4265, CFU_1420, CFU_0089, CFU_2772, CFU_4413, CFU_0708, CFU_1211, CFU_2001, MetaCyc_GJNH_709_MONOMER, MetaCyc_GJNH_89_MONOMER, CFU_0091, CFU_3439, CFU_4383, MetaCyc_GJNH_90_MONOMER, MetaCyc_GJNH_3465_MONOMER, MetaCyc_GJNH_4426_MONOMER, CFU_0777, CFU_0778, CFU_1875, CFU_2338, CFU_3531, CFU_3530, CFU_3071, CFU_3350, CFU_3534, MetaCyc_GJNH_3563_MONOMER, CFU_3533, CFU_1206, CFU_0114, CFU_2070, MetaCyc_GJNH_113_MONOMER, MetaCyc_GJNH_2082_MONOMER, MetaCyc_GJNH_1588_MONOMER, MetaCyc_GJNH_1521_MONOMER, MetaCyc_GJNH_2248_MONOMER, MetaCyc_GJNH_3185_MONOMER, MetaCyc_GJNH_3719_MONOMER, MetaCyc_GJNH_4455_MONOMER, MetaCyc_GJNH_1751_MONOMER

Subsystem: Propanoate metabolism